A KEGG organism pathway
Organism: Poseidonibacter lekithochrous (Prokaryotes > Bacteria > Campylobacterota > Poseidonibacter)
Projected from a reference pathway through KEGG orthologs, so not all of it need apply to this organism.

## Reaction sequence 1 (genes listed for only part of it)
(1) D-Glucose 1-phosphate => dTDP-glucose. dTTP + D-Glucose 1-phosphate <=> Diphosphate + dTDP-glucose (R02328, EC 2.7.7.24). Catalysed by glucose-1-phosphate thymidylyltransferase: ALEK_2541.
(2) dTDP-glucose => dTDP-4-oxo-6-deoxy-D-glucose. dTDP-glucose <=> dTDP-4-oxo-6-deoxy-D-glucose + H2O (R06513, EC 4.2.1.46). Catalysed by dTDP-glucose 4,6-dehydratase: ALEK_2540.
(3) dTDP-4-oxo-6-deoxy-D-glucose => dTDP-4-dehydro-beta-L-rhamnose. Reaction R06514. No gene is listed for this step.
(4) dTDP-4-dehydro-beta-L-rhamnose => dTDP-L-rhamnose. dTDP-L-rhamnose + NADP+ <=> dTDP-4-dehydro-beta-L-rhamnose + NADPH + H+ (R02777, EC 1.1.1.133). Catalysed by dTDP-4-dehydrorhamnose reductase: ALEK_3283.

The pathway described above: Polyketide sugar unit biosynthesis - Poseidonibacter lekithochrous
KEGG pathway alk00523
Class: Metabolism > Metabolism of terpenoids and polyketides
